Metabolic network bigg_iJN678 of Synechocystis sp. (strain ATCC 27184 / PCC 6803 / Kazusa): one group of reactions.

- H+ exchange (EX_h_e): H(+) [extracellular region] <=> H(+) [model boundary]
- Glcglyc exchange (EX_glcglyc_e): 2-O-(beta-D-glucosyl)-sn-glycerol [extracellular region] => 2-O-(beta-D-glucosyl)-sn-glycerol [model boundary]
- L-Glutamine exchange (EX_gln__L_e): L-glutamine [extracellular region] => L-glutamine [model boundary]
- Glycine exchange (EX_gly_e): glycine [extracellular region] => glycine [model boundary]
- EX hco3 LPAREN e RPAREN (EX_hco3_e): hydrogencarbonate [extracellular region] => hydrogencarbonate [model boundary]
- H2 exchange (EX_h2_e): H2 [extracellular region] => H2 [model boundary]
- L-Histidine exchange (EX_his__L_e): L-histidine [extracellular region] => L-histidine [model boundary]
- K+ exchange (EX_k_e): K(+) [extracellular region] <=> K(+) [model boundary]
- Mg exchange (EX_mg2_e): Mg(2+) [extracellular region] <=> Mg(2+) [model boundary]
- Mn2+ exchange (EX_mn2_e): Mn(2+) [extracellular region] <=> Mn(2+) [model boundary]
- Molybdate exchange (EX_mobd_e): molybdate [extracellular region] <=> molybdate [model boundary]
- Sodium exchange (EX_na1_e): Na(+) [extracellular region] <=> Na(+) [model boundary]
- Ammonia exchange (EX_nh4_e): NH4(+) [extracellular region] => NH4(+) [model boundary]
- Ni2+ exchange (EX_ni2_e): Ni(2+) [extracellular region] <=> Ni(2+) [model boundary]
- Nitrate exchange (EX_no3_e): nitrate [extracellular region] <=> nitrate [model boundary]
- O2 exchange (EX_o2_e): O2 [extracellular region] <=> O2 [model boundary]
- Photon exchange (EX_photon_e): hnu [extracellular region] => hnu [model boundary]
- Putrescine exchange (EX_ptrc_e): putrescine [extracellular region] => putrescine [model boundary]
- Pyruvate exchange (EX_pyr_e): pyruvate [extracellular region] => pyruvate [model boundary]
- L-Serine exchange (EX_ser__L_e): L-serine [extracellular region] => L-serine [model boundary]
- Sulfate exchange (EX_so4_e): sulfate [extracellular region] <=> sulfate [model boundary]
- Spermidine exchange (EX_spmd_e): spermidine [extracellular region] => spermidine [model boundary]
- Succinate exchange (EX_succ_e): succinate [extracellular region] => succinate [model boundary]
- Zinc exchange (EX_zn2_e): Zn(2+) [extracellular region] <=> Zn(2+) [model boundary]
- (BIOMASS_EXT): biomass [cytoplasm] => biomass [model boundary]
- 5mdru1p Demand reaction (DM_5mdru1p_c): 5-(methylsulfanyl)-D-ribulose 1-phosphate [cytoplasm] => 5-(methylsulfanyl)-D-ribulose 1-phosphate [model boundary]
- PHB Demand reaction (DM_PHB_c): PHB granule [cytoplasm] => PHB granule [model boundary]
- Cyanphy Demand reaction (DM_cyanphy_c): Cyanophycin (multi-Larginyl-poli [L--aspartic acid]) polimer (n+2) [cytoplasm] => Cyanophycin (multi-Larginyl-poli [L--aspartic acid]) polimer (n+2) [model boundary]
- Dna5mtc Demand reaction (SK_dna5mtc_c): DNA 5-methylcytosine [cytoplasm] => DNA 5-methylcytosine [model boundary]
- Sink dna (SK_dna_c): DNA [cytoplasm] <=> DNA [model boundary]
- Phbg sink reaction (SK_phbg_c): Growing PHB granule [cytoplasm] <=> Growing PHB granule [model boundary]
- Precyanphy sink reaction (SK_precyanphy_c): Cyanophycin (multi-Larginyl-poli [L--aspartic acid]) polimer (n) [cytoplasm] <=> Cyanophycin (multi-Larginyl-poli [L--aspartic acid]) polimer (n) [model boundary]
- Rdmbzi sink reaction (SK_rdmbzi_c): alpha-ribazole [cytoplasm] <=> alpha-ribazole [model boundary]
- L-Glutamate exchange (EX_glu__L_e): L-glutamate [extracellular region] => L-glutamate [model boundary]
- Phosphate exchange (EX_pi_e): phosphate [extracellular region] <=> phosphate [model boundary]
- L-Proline exchange (EX_pro__L_e): L-proline [extracellular region] => L-proline [model boundary]
- Sucrose exchange (EX_sucr_e): sucrose [extracellular region] => sucrose [model boundary]
- Urea exchange (EX_urea_e): urea [extracellular region] => urea [model boundary]
- EX co LPAREN e RPAREN (EX_co_e): CO [extracellular region] => CO [model boundary]
- Fumarate exchange (EX_fum_e): fumarate [extracellular region] => fumarate [model boundary]
- D-Fructose exchange (EX_fru_e): beta-D-fructose [extracellular region] => beta-D-fructose [model boundary]
- L-Malate exchange (EX_mal__L_e): (S)-malate [extracellular region] => (S)-malate [model boundary]
- Acetate exchange (EX_ac_e): acetate [extracellular region] => acetate [model boundary]
- L-Lysine exchange (EX_lys__L_e): L-lysine [extracellular region] => L-lysine [model boundary]
- L-Leucine exchange (EX_leu__L_e): L-leucine [extracellular region] => L-leucine [model boundary]
- D-Glucose exchange (EX_glc__D_e): D-glucose [extracellular region] <=> D-glucose [model boundary]
- Cyanate exchange (EX_cynt_e): cyanate [extracellular region] => cyanate [model boundary]
- 2-Oxoglutarate exchange (EX_akg_e): 2-oxoglutarate [extracellular region] => 2-oxoglutarate [model boundary]
- L-Alanine exchange (EX_ala__L_e): L-alanine [extracellular region] => L-alanine [model boundary]
- L-Arginine exchange (EX_arg__L_e): L-arginine [extracellular region] => L-arginine [model boundary]
- Calcium exchange (EX_ca2_e): Ca(2+) [extracellular region] <=> Ca(2+) [model boundary]
- Citrate exchange (EX_cit_e): citrate [extracellular region] => citrate [model boundary]
- CO2 exchange (EX_co2_e): CO2 [extracellular region] => CO2 [model boundary]
- Co2+ exchange (EX_cobalt2_e): Co(2+) [extracellular region] <=> Co(2+) [model boundary]
- Cu2+ exchange (EX_cu2_e): Cu(2+) [extracellular region] <=> Cu(2+) [model boundary]
- H2O exchange (EX_h2o_e): H2O [extracellular region] <=> H2O [model boundary]
- Fe2+ exchange (EX_fe2_e): Fe(2+) [extracellular region] <=> Fe(2+) [model boundary]
- Fe3+ exchange (EX_fe3_e): Fe(3+) [extracellular region] <=> Fe(3+) [model boundary]

Group: exchange with the medium
